Secondary bile acid biosynthesis - Aestuarium zhoushanense
KEGG pathway rbz00121
Organism: Aestuarium zhoushanense (Prokaryotes > Bacteria > Alphaproteobacteria > Aestuarium)
The steps and any description are KEGG's general ones. This genome's genes are matched to them by orthology.
Class: Metabolism > Lipid metabolism

Genes:
* B9057_11405: oxidoreductase [K00076; EC 1.1.1.159]
